MapMan bin: Lipid metabolism > lipid degradation
Species: Malus domestica
Database: MapMan bin assignment (PLAZA 5.0)
Identifier: 5.7
Parent bin: Lipid metabolism
Child terms with annotated genes: Lipid metabolism > lipid degradation > triacylglycerol lipase activities (32); Lipid metabolism > lipid degradation > phospholipase activities (81); Lipid metabolism > lipid degradation > fatty acid degradation (44); Lipid metabolism > lipid degradation > glycerol metabolism (10); Lipid metabolism > lipid degradation > sphingolipid degradation (13)

Lipid metabolism > lipid degradation > triacylglycerol lipase activities (32):
MD09G1115500, MD17G1244600, MD02G1173000, MD15G1284800, MD16G1042000, MD09G1115900, MD16G1041900, MD17G1107700, MD15G1284700, MD09G1013100, MD07G1188700, MD09G1115800, MD14G1083100, MD09G1115700, MD17G1107600, MD17G1013800, MD15G1081300, MD02G1172900, MD11G1309800, MD10G1300100, MD15G1421100, MD09G1171400, MD03G1288300, MD09G1115600, MD01G1119700,
MD15G1081200, MD17G1107400, MD09G1252900, MD10G1098600, MD09G1171500, MD12G1087400, MD07G1151200

Lipid metabolism > lipid degradation > phospholipase activities (81):
- MD02G1168100
- MD15G1280200
- MD11G1004600
- MD11G1075900
- MD15G1085500
- MD08G1108000
- MD04G1032700
- MD08G1105300
- MD05G1278200
- MD00G1191600
- MD05G1205500
- MD10G1192500
- MD07G1077400
- MD12G1184000
- MD15G1086000
- MD15G1085900
- MD14G1006300
- MD11G1316500
- MD17G1209200
- MD03G1296900
- MD04G1197500
- MD08G1100500
- MD05G1261500
- MD15G1086500
- MD10G1317800
- MD15G1088500
- MD03G1264100
- MD08G1237200
- MD05G1278100
- MD09G1194700
- MD15G1085600
- MD15G1125000
- MD01G1079000
- MD15G1203100
- MD16G1162400
- MD15G1006400
- MD10G1282800
- MD04G1169900
- MD05G1277700
- MD08G1104500
- MD03G1071800
- MD12G1210300
- MD05G1342900
- MD02G1169600
- MD04G1069600
- MD00G1090900
- MD04G1058700
- MD07G1077500
- MD07G1109300
- MD04G1170000
- MD08G1104900
- MD11G1099600
- MD02G1073600
- MD15G1085800
- MD13G1235500
- MD06G1140600
- MD15G1237100
- MD03G1165700
- MD13G1162600
- MD02G1168000
- MD11G1099400
- MD08G1105100
- MD14G1156100
- MD02G1030700
- MD08G1105900
- MD16G1240200
- MD17G1265700
- MD06G1050100
- MD15G1085400
- MD02G1123100
- MD04G1049800
- MD00G1045100
- MD17G1175200
- MD08G1105500
- MD01G1108800
- MD11G1185000
- MD02G1213100
- MD11G1284700
- MD07G1175100
- MD07G1124600
- MD05G1278000

Lipid metabolism > lipid degradation > fatty acid degradation (44):
MD01G1026400, MD01G1124100, MD01G1124200, MD02G1043200, MD02G1043300, MD02G1123700, MD02G1194500, MD03G1199900, MD04G1003800, MD04G1155700, MD05G1112700, MD05G1179100, MD05G1229700, MD05G1249900, MD06G1074100, MD06G1147700, MD07G1194300, MD08G1005200, MD09G1106500, MD09G1108800, MD09G1156400, MD10G1167800, MD10G1209100, MD12G1169900, MD13G1124500,
MD13G1157200, MD13G1164300, MD13G1166700, MD13G1188800, MD13G1210400, MD14G1234000, MD15G1181900, MD15G1237700, MD15G1304800, MD15G1327100, MD16G1041000, MD16G1158200, MD16G1164100, MD16G1166400, MD16G1189300, MD17G1094300, MD17G1096700, MD17G1142900, MD17G1234100

Lipid metabolism > lipid degradation > glycerol metabolism (10):
MD07G1026300, MD17G1215600, MD01G1103300, MD13G1253800, MD07G1170200, MD07G1170100, MD12G1082400, MD14G1077200, MD02G1297900, MD09G1222300

Lipid metabolism > lipid degradation > sphingolipid degradation (13):
- MD04G1004800
- MD13G1122300
- MD05G1357000
- MD05G1324800
- MD08G1004600
- MD03G1079000
- MD10G1302700
- MD08G1245400
- MD10G1262300
- MD10G1330700
- MD15G1440400
- MD12G1158800
- MD05G1284000
